Fatty acid degradation - Corynebacterium argentoratense
KEGG pathway caz00071
Organism: Corynebacterium argentoratense (Prokaryotes > Bacteria > Actinomycetota > Corynebacterium)
Genes are placed on KEGG's reference pathway by orthology. The organism may not use every step.
Class: Metabolism > Lipid metabolism

Reactions
* trans-Hexadec-2-enoyl-CoA <=> (S)-3-Hydroxyhexadecanoyl-CoA. (S)-3-Hydroxyhexadecanoyl-CoA <=> trans-Hexadec-2-enoyl-CoA + H2O (R04738, EC 4.2.1.17). Catalysed by enoyl-CoA hydratase: CARG_08380.
* trans-Tetradec-2-enoyl-CoA <=> (S)-3-Hydroxytetradecanoyl-CoA. (S)-3-Hydroxytetradecanoyl-CoA <=> trans-Tetradec-2-enoyl-CoA + H2O (R04740, EC 4.2.1.17). Catalysed by enoyl-CoA hydratase: CARG_08380.
* 2-trans-Dodecenoyl-CoA <=> (S)-3-Hydroxydodecanoyl-CoA. (S)-3-Hydroxydodecanoyl-CoA <=> 2-trans-Dodecenoyl-CoA + H2O (R04170, EC 4.2.1.17). Catalysed by enoyl-CoA hydratase: CARG_08380.
* trans-Dec-2-enoyl-CoA <=> (S)-Hydroxydecanoyl-CoA. (S)-Hydroxydecanoyl-CoA <=> trans-Dec-2-enoyl-CoA + H2O (R04744, EC 4.2.1.17). Catalysed by enoyl-CoA hydratase: CARG_08380.
* trans-Oct-2-enoyl-CoA <=> (S)-3-Hydroxyoctanoyl-CoA. (S)-3-Hydroxyoctanoyl-CoA <=> trans-Oct-2-enoyl-CoA + H2O (R04746, EC 4.2.1.17). Catalysed by enoyl-CoA hydratase: CARG_08380.
* trans-Hex-2-enoyl-CoA <=> (S)-Hydroxyhexanoyl-CoA. (S)-Hydroxyhexanoyl-CoA <=> trans-Hex-2-enoyl-CoA + H2O (R04749, EC 4.2.1.17). Catalysed by enoyl-CoA hydratase: CARG_08380.
* 3-Oxohexanoyl-CoA <=> Butanoyl-CoA + Acetyl-CoA. Acetyl-CoA + Butanoyl-CoA <=> CoA + 3-Oxohexanoyl-CoA (R01177, EC 2.3.1.9). Catalysed by acetyl-CoA C-acetyltransferase: CARG_08375.
* Crotonoyl-CoA <=> (S)-3-Hydroxybutanoyl-CoA. (S)-3-Hydroxybutanoyl-CoA <=> Crotonoyl-CoA + H2O (R03026, EC 4.2.1.17). Catalysed by enoyl-CoA hydratase: CARG_08380.
* Acetoacetyl-CoA <=> Acetyl-CoA. 2 Acetyl-CoA <=> CoA + Acetoacetyl-CoA (R00238, EC 2.3.1.9). Catalysed by acetyl-CoA C-acetyltransferase: CARG_08375.
* Hexadecanoic acid <=> Palmitoyl-CoA. ATP + Hexadecanoic acid + CoA <=> AMP + Palmitoyl-CoA + Diphosphate (R01280, EC 6.2.1.3). Catalysed by long-chain-fatty-acid---CoA ligase: CARG_00865, CARG_07200.
* Glutaryl-CoA => Crotonoyl-CoA. Glutaryl-CoA + FAD <=> FADH2 + Crotonoyl-CoA + CO2 (R02487, EC 1.3.8.6). Catalysed by glutaryl-CoA dehydrogenase: CARG_06490, CARG_08390.
* Oxidized rubredoxin => Reduced rubredoxin. 2 Reduced rubredoxin + NAD+ + H+ <=> 2 Oxidized rubredoxin + NADH (R02000, EC 1.18.1.3). Catalysed by 3-phenylpropionate/trans-cinnamate dioxygenase ferredoxin reductase component: CARG_03220.

Modules complete in this genome
* beta-Oxidation, acyl-CoA synthesis (M00086)
